# Monobactam biosynthesis - Thiothrix unzii
KEGG pathway tun00261
Organism: Thiothrix unzii (Prokaryotes > Bacteria > other Gammaproteobacteria > Thiothrix)
Projected from a reference pathway through KEGG orthologs, so not all of it need apply to this organism.
Only part of this genome's gene assignments is listed here.
Class: Metabolism > Biosynthesis of other secondary metabolites

Monobactams are beta-lactam antibiotics containing a monocyclic beta-lactam nucleus, which is structurally different from penicillin and cephalosporin core structures with another fused ring. This diagram shows biosynthesis of nocardicin A, a naturally occurring monobactam, via the pentapeptide formed by condensation of L-4-hydroxyphenylglycine (L-pHPG), L-arginine and L-serine. Other naturally occurring monobactams are also shown but the biosynthetic pathway is not yet fully characterized. Sulfazecin and other 3-aminomonobactamic acid derivatives are derived from serine or threonine, and tabtoxinine-beta-lactam is a phytotoxin. Aztreonam, a synthetic monobactam originally isolated as SQ 26,180 from Chromobacterium violaceum, is the first clinically used monobactam.

## Reactions
* L-Aspartate => 4-Phospho-L-aspartate. ATP + L-Aspartate <=> ADP + 4-Phospho-L-aspartate (R00480, EC 2.7.2.4). Catalysed by aspartate kinase: J9260_10785.
* Sulfate => Adenylyl sulfate. ATP + Sulfate <=> Diphosphate + Adenylyl sulfate (R00529, EC 2.7.7.4). Catalysed by sulfate adenylyltransferase: J9260_01835, sat (J9260_16715).
* Pyruvate + L-Aspartate 4-semialdehyde => (2S,4S)-4-Hydroxy-2,3,4,5-tetrahydrodipicolinate. L-Aspartate 4-semialdehyde + Pyruvate <=> (2S,4S)-4-Hydroxy-2,3,4,5-tetrahydrodipicolinate + H2O (R10147, EC 4.3.3.7). Catalysed by 4-hydroxy-tetrahydrodipicolinate synthase: J9260_17855.
* (2S,4S)-4-Hydroxy-2,3,4,5-tetrahydrodipicolinate => 2,3,4,5-Tetrahydrodipicolinate. 2,3,4,5-Tetrahydrodipicolinate + NAD+ + H2O <=> (2S,4S)-4-Hydroxy-2,3,4,5-tetrahydrodipicolinate + NADH + H+ (R04198, EC 1.17.1.8). Catalysed by 4-hydroxy-tetrahydrodipicolinate reductase: dapB (J9260_04870).
* (2S,4S)-4-Hydroxy-2,3,4,5-tetrahydrodipicolinate => 2,3,4,5-Tetrahydrodipicolinate. 2,3,4,5-Tetrahydrodipicolinate + NADP+ + H2O <=> (2S,4S)-4-Hydroxy-2,3,4,5-tetrahydrodipicolinate + NADPH + H+ (R04199, EC 1.17.1.8). Catalysed by 4-hydroxy-tetrahydrodipicolinate reductase: dapB.

## Other genes on the map
* J9260_11970: aspartate-semialdehyde dehydrogenase [K00133; EC 1.2.1.11]
* asd (J9260_13115): aspartate-semialdehyde dehydrogenase [K00133; EC 1.2.1.11]
